Pathway: Glutathione metabolism - Metabacillus hrfriensis
KEGG pathway mhrf00480
Organism: Metabacillus hrfriensis (Prokaryotes > Bacteria > Bacilli > Metabacillus)
Derived from the reference map by orthology, which does not show that the pathway is active here.
Only part of this genome's gene assignments is listed here.
Class: Metabolism > Metabolism of other amino acids

Reactions:
  5-Oxoproline => L-Glutamate. ATP + 5-Oxoproline + 2 H2O <=> ADP + Orthophosphate + L-Glutamate (R00251, EC 3.5.2.9). Catalysed by 5-oxoprolinase (ATP-hydrolysing) subunit A: QLQ22_13065.
  NADP+ => NADPH. Isocitrate + NADP+ <=> 2-Oxoglutarate + CO2 + NADPH + H+ (R00267, EC 1.1.1.42). Catalysed by isocitrate dehydrogenase: icd (QLQ22_19135).
  NADP+ => NADPH. 6-Phospho-D-gluconate + NADP+ <=> D-Ribulose 5-phosphate + CO2 + NADPH + H+ (R01528, EC 1.1.1.44). Catalysed by 6-phosphogluconate dehydrogenase: gndA (QLQ22_17290), gnd (QLQ22_22400).
  NADP+ => NADPH. beta-D-Glucose 6-phosphate + NADP+ <=> D-Glucono-1,5-lactone 6-phosphate + NADPH + H+ (R02736, EC 1.1.1.363, 1.1.1.49). Catalysed by glucose-6-phosphate 1-dehydrogenase: zwf (QLQ22_17275).
  Putrescine => Spermidine. S-Adenosylmethioninamine + Putrescine <=> 5'-Methylthioadenosine + Spermidine (R01920, EC 2.5.1.16). Catalysed by spermidine synthase: speE (QLQ22_24225).
  Cadaverine => Aminopropylcadaverine. S-Adenosylmethioninamine + Cadaverine <=> 5'-Methylthioadenosine + Aminopropylcadaverine (R08359, EC 2.5.1.16). Catalysed by spermidine synthase: speE.
